EMBL GEMs Intrasporangium oryzae NRRL B 24470, a genome-scale metabolic model of Intrasporangium oryzae NRRL B 24470: subsystems with one or two reactions
The model file names no subsystems; reactions are grouped by the subsystem or pathway that their identifiers have in BiGG, VMH, KEGG or MetaCyc, so a group may be only a fragment of its pathway.

- CoA + 3-Oxoadipyl-CoA -> Acetyl-CoA + Succinyl-CoA in the cytosol. 3-oxoadipyl-CoA thiolase (EC 2.3.1.174), encoded by WP_034801523.1.
Subsystem: Benzoate degradation

- 4-Aminobutanal + H2O + NADP+ -> 4-Aminobutanoate + 2 H+ + NADPH in the cytosol. 4-Aminobutyraldehyde:NAD+ oxidoreductase (EC 1.2.1.3), encoded by WP_034805883.1.
Subsystem: Urea cycle and metabolism of amino groups

- N-Acetyl-D-glucosamine + ATP -> N-Acetyl-D-glucosamine 6-phosphate + ADP + H+ in the cytosol. N-acetylglucosamine kinase (EC 2.7.1.59), no gene assigned.
- D-Alanyl-D-alanine + H2O -> 2 D-Alanine in the cytosol. D-alanine-D-alanine dipeptidase (EC 3.4.13.22), encoded by WP_051510063.1 or WP_051510124.1.
Subsystem: Murein Recycling

- N-Acetyl-D-glucosamine 6-phosphate <-> N-Acetyl-D-glucosamine 1-phosphate in the cytosol. Phosphoacetylglucosamine mutase (EC 5.4.2.3), encoded by WP_034801625.1.
Subsystem: Aminosugars metabolism

- (S)-2-Acetolactate + H+ -> CO2 + R Acetoin in the cytosol. Acetolactate decarboxylase (EC 4.1.1.5), no gene assigned.
Subsystem: Carbohydrate Metabolism

- Acyl carrier protein + H2O -> Apoprotein + H+ + Pantetheine 4'-phosphate in the cytosol. [acyl-carrier-protein] phosphodiesterase (EC 3.1.4.14), encoded by WP_084328162.1.
Subsystem: Vitamins & Cofactor Biosynthesis

- Acetyl phosphate + H2O -> Acetate + H+ + Phosphate in the cytosol. Acylphosphatase (2) (EC 3.6.1.7), encoded by WP_034809017.1.
Subsystem: Pyruvate Met

- Adenosine + GTP -> AMP + GDP + H+ in the cytosol. Adenosine kinase, encoded by WP_034808034.1.
- Adenosine + DGTP -> AMP + DGDP + H+ in the cytosol. Adenosine kinase, encoded by WP_034808034.1.
Subsystem: Purine synthesis

- 5-amino-1-(5-phospho-D-ribosyl)imidazole + CO2 <-> 5-amino-1-(5-phospho-D-ribosyl)imidazole-4-carboxylate + H+ in the cytosol. Phosphoribosylaminoimidazole carboxylase (EC 4.1.1.21), encoded by (WP_034806682.1 and WP_034806685.1) or (WP_034806682.1 and WP_051510631.1).
Subsystem: IMP Biosynthesis

- 2-Oxoglutarate + D-Alanine <-> D-Glutamate + Pyruvate in the cytosol. D-alanine transaminase (EC 2.6.1.21), encoded by WP_034805195.1.
Subsystem: Stickland Reaction

- D-Glyceraldehyde + H+ + NADPH -> Glycerol + NADP+ in the cytosol. Alcohol dehydrogenase  glycerol  NADP (EC 1.1.1.72), encoded by WP_034801620.1 or WP_034804002.1.
- D-Glyceraldehyde + H2O + NAD+ -> (R)-Glycerate + 2 H+ + NADH in the cytosol. D-Glyceraldehyde dehydrogenase (EC 1.2.1.3), encoded by WP_034805883.1 or WP_034809122.1 or WP_084327838.1.
Subsystem: Glycerolipid metabolism

- 2-Demethylmenaquinone 8 + S-Adenosyl-L-methionine + H+ -> S-Adenosyl-L-homocysteine + Menaquinol 8 in the cytosol. S-adenosylmethione:2-demthylmenaquinone methyltransferase (menaquinone 8), encoded by WP_034809761.1.
Subsystem: Ubiquinone Biosynthesis

- Betaine aldehyde + H2O + NAD+ -> Glycine betaine + 2 H+ + NADH in the cytosol. Betaine-aldehyde dehydrogenase (EC 1.2.1.8), no gene assigned.
- Glycine + H+ + Lipoylprotein -> CO2 + S Aminomethyldihydrolipoylprotein in the cytosol. Glycine-cleavage complex (EC 1.4.4.2), encoded by WP_034809162.1.
Subsystem: Glycine, serine and threonine metabolism

- H2O + Cellobiose -> 2 D-Glucose in the cytosol. Beta-glucosidase (EC 3.2.1.74), encoded by WP_034804151.1.
- H2O + Maltose -> 2 D-Glucose in the cytosol. Alpha glucosidase (EC 3.2.1.20), encoded by WP_051510262.1 or WP_051510787.1.
Subsystem: Starch and sucrose metabolism

- Dethiobiotin + 2 Sulfur -> Biotin + H+ + Hydrogen sulfide in the cytosol. Biotin synthase (EC 2.8.1.6), encoded by WP_034807659.1.
Subsystem: Coenzymes and prosthetic groups

- Choline + NAD+ -> Betaine aldehyde + H+ + NADH in the cytosol. Choline dehydrogenase (EC 1.1.1.1), encoded by WP_084327834.1.
- H+ + Ammonium hydroxide <-> H2O + Ammonium in the cytosol. NH4OH dissociation, no gene assigned.
Subsystem: Other Amino Acid Metabolism

- 2 H2O + Cyanophycin (multi-Larginyl-poli [L--aspartic acid]) polimer (n+2) -> L-Arginine + L-Aspartate + Cyanophycin (multi-Larginyl-poli [L--aspartic acid]) polimer (n) in the cytosol. Cyanophycinase, encoded by WP_051510413.1.
- L-Arginine + L-Aspartate + 2 ATP + Cyanophycin (multi-Larginyl-poli [L--aspartic acid]) polimer (n) -> 2 ADP + 2 H+ + 2 Phosphate + Cyanophycin (multi-Larginyl-poli [L--aspartic acid]) polimer (n+2) in the cytosol. Cyanophycin sinthetase, encoded by WP_034804762.1.
Subsystem: cyanophycin metabolism

- Dihydroneopterin -> Glycolaldehyde + 2 Amino 4 hydroxy 6 hydroxymethyl 7 8 dihydropteridine in the cytosol. Dihydroneopterin aldolase, encoded by WP_034800296.1.
Subsystem: Folate biosynthesis

- GTP + 3 H2O -> Formate + 2 H+ + Diphosphate + 2 5 Diamino 6 hydroxy 4 5 phosphoribosylamino pyrimidine in the cytosol. GTP cyclohydrolase II, encoded by WP_051510247.1 or WP_084327921.1.
- H+ + H2O + 2 5 Diamino 6 hydroxy 4 5 phosphoribosylamino pyrimidine -> 5-Amino-6-(5'-phosphoribosylamino)uracil + Ammonium in the cytosol. Diaminohydroxyphosphoribosylaminopyrimidine deaminase, encoded by WP_051510105.1.
Subsystem: Riboflavin metabolism

- 2 Flavodoxin reduced + H+ + NADH + 2 NADP+ <-> 2 Flavodoxin semi oxidized + NAD+ + 2 NADPH in the cytosol. Flavodoxin : nadp reductase, no gene assigned.
- 3 H+ [cytosol] + NADH [cytosol] + Ubiquinone [cytosol] -> NAD+ [cytosol] + 2 H+ [extracellular space] + Ubiquinol [cytosol]. NADH dehydrogenase, encoded by WP_034806192.1.
Subsystem: Energy Metabolism

- NADP+ + Reduced ferredoxin <-> H+ + NADPH + Oxidized ferredoxin in the cytosol. FRDO (EC 1.18.1.2), encoded by WP_034809375.1 and WP_034809377.1.
Subsystem: Respiratory chain

- 5,6,7,8-Tetrahydrofolate + S Aminomethyldihydrolipoylprotein -> 5,10-Methylenetetrahydrofolate + Ammonium + Dihydrolipolprotein in the cytosol. Glycine cleavage complex (EC 2.1.2.10), encoded by WP_034808074.1 or WP_084328286.1.
Subsystem: One carbon pool by folate

- 2 Glyoxylate + H+ -> 2-Hydroxy-3-oxopropanoate + CO2 in the cytosol. Glyoxalate carboligase (EC 4.1.1.47), no gene assigned.
- ATP + (R)-Glycerate -> 3-Phospho-D-glycerate + ADP + H+ in the cytosol. Glycerate kinase (EC 2.7.1.31), encoded by WP_084328296.1.
Subsystem: Glyoxylate Metabolism

- Glycolate + O2 -> Glyoxylate + Hydrogen peroxide in the cytosol. Glycolate oxidase (EC 1.1.3.15), encoded by WP_034809259.1 or WP_084327909.1.
- Glyoxylate + H2O + NAD+ -> 2 H+ + NADH + Oxalate in the cytosol. Glyoxylate oxidase, encoded by WP_034805883.1 or WP_034809122.1.
Subsystem: Glyoxylate and dicarboxylate metabolism

- 2 Reduced glutathione + Hydrogen peroxide -> Oxidized glutathione + 2 H2O in the cytosol. Glutathione peridoxase (EC 1.11.1.9), encoded by WP_034805187.1.
- Reduced glutathione + H2O -> Cys-Gly + L-Glutamate in the cytosol. Glutathione hydralase (periplasmic) (EC 3.4.19, 3.4.19.13), encoded by WP_034801249.1.
Subsystem: Glutathione metabolism

- Hydroxymethylglutaryl CoA -> Acetoacetate + Acetyl-CoA in the cytosol. Hydroxymethylglutaryl-CoA lyase (EC 4.1.3.4), encoded by WP_034807754.1.
Subsystem: Terpenoid backbone biosynthesis

- D-Glucose 6-phosphate -> 1D-myo-Inositol 1-phosphate in the cytosol. Myo Inositol 1 phosphate synthase (EC 5.5.1.4), encoded by WP_034803947.1.
Subsystem: Inositol phosphate metabolism

- CoA + NAD+ + Propanal <-> H+ + NADH + Propanoyl-CoA in the cytosol. Methylmalonate-semialdehyde dehydrogenase (propanol) (EC 1.2.1.87), encoded by WP_034807261.1.
Subsystem: 1 2 Propanediol Catabolism

- CoA + Malonate semialdehyde + NAD+ -> Acetyl-CoA + CO2 + NADH in the cytosol. Methylmalonate-semialdehyde dehydrogenase (malonic semialdehyde) (EC 1.2.1.27), encoded by WP_034807261.1.
Subsystem: Inositol Metabolism

- Maltoheptaose -> Maltooligosyltrehalose in the cytosol. MOTS, encoded by WP_034807091.1.
- H2O + Maltooligosyltrehalose -> Maltopentaose + Trehalose in the cytosol. MOTH, encoded by WP_084328436.1.
Subsystem: Sugar Metabolism

- H+ + NADH + Menaquinone 7 -> NAD+ + Menaquinol 7 in the cytosol. NADH dehydrogenase  Menaquinone 7  no proton, encoded by WP_034805656.1.
- 2 H+ [cytosol] + Nitrate [cytosol] + Menaquinol 7 [cytosol] -> H2O [cytosol] + Nitrite [cytosol] + 2 H+ [extracellular space] + Menaquinone 7 [cytosol]. Nitrate reductase, encoded by WP_034810140.1 and WP_051511206.1.
Subsystem: Membrane bioenergetics

- ATP + Deamino-NAD+ + L-Glutamine + H2O -> AMP + L-Glutamate + H+ + NAD+ + Diphosphate in the cytosol. Nicotinate-mononucleotide adenylyltransferase (EC 6.3.5.1), encoded by WP_084328016.1.
- H2O + NMN -> Phosphate + N Ribosylnicotinamide C11H15N2O5 in the cytosol. Nicotinamide ribonucleotide phosphohydrolase (EC 3.1.3.5), no gene assigned.
Subsystem: NAD Metabolism

- H+ + Nicotinate + 5-Phospho-alpha-D-ribose 1-diphosphate -> Nicotinate D-ribonucleotide + Diphosphate in the cytosol. NAPRTase (EC 2.4.2.11), encoded by WP_084328237.1.
Subsystem: Nicotinate and nicotinamide metabolism

- Nitrite [cytosol] -> Nitrite [extracellular space]. Nitrite transport, extracellular, encoded by WP_034810244.1.
Subsystem: Channel-type facilitator

- ATP + IDP -> ADP + ITP in the cytosol. Nucleoside diphosphate kinase  ATPIDP (EC 2.7.4.6), encoded by WP_034809246.1.
Subsystem: Purine metabolism

- H+ + Ammonia <-> Ammonium in the cytosol. Ammomnium proton dissociation, spontaneous (no gene).
Subsystem: Other

- ATP + H2O -> ADP + H+ + Phosphate in the cytosol. Nucleoside-triphosphatase (ATP) (EC 3.6.4.9), encoded by WP_034806385.1 or WP_034807357.1 or WP_084328306.1.
- ATP + H2O -> ADP + H+ + Phosphate in the cytosol. ATP maintenance requirement (EC 3.6.1.15, 3.6.1.3, 3.6.1.5), spontaneous (no gene).
Subsystem: Biomass and maintenance functions

- H+ + Oxalate -> CO2 + Formate in the cytosol. Oxalate decarboxylase (EC 4.1.1.2), no gene assigned.
Subsystem: Photorespiration/Glyoxylate Degredation

- Phenylacetic acid [extracellular space] <-> Phenylacetic acid [periplasm]. Phenylacetic acid transport via outer membrane porin, encoded by WP_034804935.1.
Subsystem: Aromatic Acid Breakdown

- H+ + Pyruvate + Lipoamide -> CO2 + S-Acetyldihydrolipoamide in the cytosol. Pyruvate dehydrogenase (lipoamide) (EC 1.2.4.1), encoded by WP_034800719.1 or WP_084328013.1 or (WP_034809433.1 and WP_034809444.1).
- CoA + S-Acetyldihydrolipoamide <-> Acetyl-CoA + Dihydrolipoamide in the cytosol. Pyruvate dehydrogenase (dihydrolipoamide) reversible (EC 2.3.1.12), encoded by WP_084328340.1.
Subsystem: Gluconeogenesis

- ATP + Diphosphate -> ADP + Inorganic triphosphate in the cytosol. Polyphosphate kinase, encoded by WP_034802539.1 or WP_034804652.1.
- ATP + Phosphate -> ADP + Diphosphate in the cytosol. Polyphosphate kinase, encoded by WP_034804652.1.
Subsystem: Respiration

- D-4'-Phosphopantothenate + ATP + L-Cysteine -> N-((R)-4-Phosphopantothenoyl)-L-cysteine + AMP + H+ + Diphosphate in the cytosol. 4'-Phosphopantothenate:L-cysteine ligase (EC 6.3.2.5), encoded by WP_034801831.1.
Subsystem: CoA Biosynthesis

- O2 + Pyridoxine -> Hydrogen peroxide + Pyridoxal in the cytosol. Pyridoxine oxidase (EC 1.4.3.5), encoded by WP_084328280.1.
Subsystem: Vitamin B6 metabolism

- 2 Hydrogen peroxide + Pyridoxamine -> 2 H2O + Ammonium + 0.5 O2 + Pyridoxal in the cytosol. Pyridoxal oxidase (EC 1.4.3.5), encoded by WP_084328280.1.
Subsystem: Pyridoxine Metabolism

- ATP + H+ + Sulfate -> Adenosine 5'-phosphosulfate + Diphosphate in the cytosol. Sulfate adenylyltransferase (EC 2.7.7.4), encoded by WP_034806129.1 and WP_084328175.1.
Subsystem: Nucleotides

- Isochorismate + Succinic semialdehyde -> 2-Succinyl-6-hydroxy-2,4-cyclohexadiene-1-carboxylate + Pyruvate in the cytosol. SHCHCS, encoded by WP_034809765.1.
- Fe2+ + Sirohydrochlorin 2 -> 2 H+ + Siroheme in the cytosol. SHCHF2, encoded by WP_034806080.1.
Subsystem: Cofactor Metabolism

- D-Fructose 6-phosphate + UDPglucose -> H+ + Sucrose 6-phosphate + UDP in the cytosol. Sucrose phosphate synthase (EC 2.4.1.14), encoded by WP_084327836.1.
Subsystem: Glycogen and sucrose metabolism

- H+ + NADPH + Succinyl-CoA <-> CoA + NADP+ + Succinic semialdehyde in the cytosol. Succinyl-coA reductase (NADPH) (EC 1.2.1.76), encoded by WP_034805589.1.
Subsystem: Oxidoreduction of electron transfer metabolites

- 8 H+ + Sulfite + 6 Reduced ferredoxin -> 3 H2O + Hydrogen sulfide + 6 Oxidized ferredoxin in the cytosol. Ferredoxin-sulfite reductase (EC 1.8.7.1), no gene assigned.
Subsystem: Sulfur Cysteine and methionine metabolism

- DTDP-L-rhamnose + NADP+ <-> DTDP-4-dehydro-6-deoxy-L-mannose + H+ + NADPH in the cytosol. DTDP-4-dehydrorhamnose reductase (EC 1.1.1.133), encoded by WP_034802130.1.
Subsystem: Lipopolysaccharide biosynthesis

- Hydrogen peroxide + Reduced thioredoxin -> 2 H2O + Oxidized thioredoxin in the cytosol. Hydrogen peroxide reductase (thioredoxin) (EC 1.11.1.16), encoded by (WP_034802577.1 and WP_034807066.1) or (WP_034807066.1 and WP_034808809.1).
Subsystem: Cofactor and Prosthetic Group Metabolism

- ATP [cytosol] + H2O [cytosol] + L-Threonine [extracellular space] -> ADP [cytosol] + H+ [cytosol] + Phosphate [cytosol] + L-Threonine [cytosol]. L-threonine transport via ABC system, encoded by WP_034801775.1 and WP_034801777.1 and WP_034801779.1 and WP_034803466.1 and WP_051510103.1.
Subsystem: ATP-driven transport

- 2-Oxoglutarate + L-Tryptophan <-> L-Glutamate + Indolepyruvate in the cytosol. Tryptophan transaminase (EC 2.6.1.27), encoded by WP_034806854.1 or WP_034807963.1.
Subsystem: Tryptophan metabolism

- H2O + Xylan (12 backbone units, 3 glcur side chain) -> Xylan (4 backbone units, 1 glcur side chain) + Xylan (8 backbone units, 2 glcur side chain) in the extracellular space. Xylanase (endo-acting) (extracellular), encoded by WP_084327879.1.
- H2O + Xylan (8 backbone units, 2 glcur side chain) -> 2 Xylan (4 backbone units, 1 glcur side chain) in the extracellular space. Xylanase (endo-acting) (extracellular), encoded by WP_084327879.1.
Subsystem: Xylan Metabolism